Organism: Coprinellus micaceus. Proteins placed by automatic annotation (unreviewed entries).

Other members. Genes: FA13DRAFT_1738257 (A0A4Y7SV94)

Pathway: purine nucleoside salvage (purine metabolism) in Coprinellus micaceus.
